A KEGG organism pathway
Organism: Molossus molossus (Pallas's mastiff bat) (Eukaryotes > Animals > Mammals > Chiroptera)
Derived from the reference map by orthology, which does not show that the pathway is active here.

Interactions and regulation (reference wiring, genes placed by orthology):
* UDP-N-acetyl-alpha-D-glucosamine activates CAMK2D group (CAMK2D, CAMK2B, CAMK2G, CAMK2A), TNNI3 and PLN.
* UDP-N-acetyl-alpha-D-glucosamine inhibits SP1.
* CAMK2D group activates RYR2.
* SP1 indirectly activates ATP2A3/ATP2A2/ATP2A1.
* PRKCB indirectly activates NFKB1/RELA.
* NFKB1/RELA induces expression of MMP2/MMP9, COL1A2/COL1A1/COL3A1 and TGFB1/TGFB2/TGFB3.
* NFKB1/RELA indirectly activates AGT, REN and 118636167 [CMA1]/118637047 [CMA1].
* [Protein]-N(epsilon)-(carboxymethyl)lysine/[Protein]-N(epsilon)-(carboxyethyl)lysine/[Protein]-pyrraline indirectly activates NFKB1/RELA.
* [Protein]-N(epsilon)-(carboxymethyl)lysine/[Protein]-N(epsilon)-(carboxyethyl)lysine/[Protein]-pyrraline activates AGER.
* AGER indirectly activates MAPK13 group (MAPK13, MAPK14, MAPK12, MAPK11), the complex of CYBB + 118638681 [CYBA] + NCF1 + NCF2 + RAC1/RAC2 + NCF4, NFKB1/RELA and MAPK9/MAPK8/MAPK10.
* REN activates Angiotensin I.
* Hydrogen peroxide/Superoxide indirectly activates NFKB1/RELA.
* 118636167 [CMA1]/118637047 [CMA1] activates Angiotensin II.
* AGTR1 indirectly activates the complex of CYBB + 118638681 [CYBA] + NCF1 + NCF2 + RAC1/RAC2 + NCF4.
* Fatty acid activates PPARA.
* PPARA induces expression of CPT1B, PDK4/PDK2/PDK3 and CD36.
* INS activates INSR.
* INSR activates IRS1 by phosphorylation.
* IRS1 has lost its interaction with PIK3CA group (PIK3CA, PIK3CD, PIK3CB, PIK3R2, PIK3R1, 118626685 [PIK3R1_2_3]).
* PIK3CA group has lost its interaction with Phosphatidylinositol-3,4,5-trisphosphate.
* Phosphatidylinositol-3,4,5-trisphosphate activates AKT1 group (AKT1, AKT2, AKT3, 118619617 [AKT]).
* AKT1 group indirectly activates MTOR.
* AKT1 group activates TBC1D4 by phosphorylation.
* AKT1 group has lost its interaction with GSK3B.
* GSK3B inhibits GYS2/GYS1 by phosphorylation.
* GYS2/GYS1 activates Starch.
* PTEN inhibits Phosphatidylinositol-3,4,5-trisphosphate by dephosphorylation.
* N-Acylsphingosine activates PRKCA/PRKCD, PTPA, PPP1CA/PPP1CB/PPP1CC, CTSD and PRKCZ.
* PRKCA/PRKCD inhibits IRS1 by phosphorylation.
* PDK4/PDK2/PDK3 inhibits PDHA1/PDHA2/PDHB.
* Hydrogen peroxide activates VDAC1 group (VDAC1, VDAC2, VDAC3, SLC25A31, SLC25A4, SLC25A5, SLC25A6, PPIF, 118627971 [VDAC1], 118615394 [VDAC3], 118635695 [VDAC3], 118620018 [SLC25A4S]).
* Hydrogen peroxide/Superoxide indirectly activates PRKCA/PRKCB/PRKCG.
* PRKCA/PRKCB/PRKCG indirectly inhibits NOS3.
* NOS3 activates Nitric oxide.
* UDP-N-acetyl-alpha-D-glucosamine inhibits NOS3.
* PARP1 inhibits GAPDH group (GAPDH, 118617167 [GAPDH], 118625320 [GAPDH], 118641316 [GAPDH]).
* TGFB1/TGFB2/TGFB3 activates TGFBR1/TGFBR2.
* TGFBR1/TGFBR2 activates SMAD2/SMAD3.
* SMAD2/SMAD3 induces expression of TGFB1/TGFB2/TGFB3, COL1A2/COL1A1/COL3A1 and MMP2/MMP9.
* ACE activates Angiotensin II.
* Angiotensin II activates AGTR1.
* AGTR1 indirectly activates PLCB1 group (PLCB1, PLCB4, PLCB3, PLCB2).
* D-Glucose indirectly activates PRKCB.
* PRKCB indirectly activates TGFB1/TGFB2/TGFB3, COL1A2/COL1A1/COL3A1 and MMP2/MMP9.
* Diacylglycerol activates PLCB1 group and PRKCB.
* D-Glucose indirectly inhibits G6PD/118641743 [G6PD].
* G6PD/118641743 [G6PD] has lost its interaction with NADPH.
* GSR has lost its interaction with Glutathione.

Genes:
* G6PD (118635618): glucose-6-phosphate 1-dehydrogenase [K00036; EC 1.1.1.49, 1.1.1.363]
* 118641743: glucose-6-phosphate 1-dehydrogenase-like [K00036; EC 1.1.1.49, 1.1.1.363]
* 118617167: glyceraldehyde-3-phosphate dehydrogenase-like [K00134; EC 1.2.1.12]
* GAPDH (118623614): glyceraldehyde-3-phosphate dehydrogenase [K00134; EC 1.2.1.12]
* 118625320: glyceraldehyde-3-phosphate dehydrogenase-like [K00134; EC 1.2.1.12]
* 118641316: glyceraldehyde-3-phosphate dehydrogenase-like [K00134; EC 1.2.1.12]
* PDHA1 (118635756): pyruvate dehydrogenase E1 component subunit alpha, somatic form, mitochondrial [K00161; EC 1.2.4.1]
* PDHA2 (118643529): pyruvate dehydrogenase E1 component subunit alpha, testis-specific form, mitochondrial isoform X1 [K00161; EC 1.2.4.1]
* PDHB (118633091): pyruvate dehydrogenase E1 component subunit beta, mitochondrial [K00162; EC 1.2.4.1]
* SDHA (118641768): succinate dehydrogenase [ubiquinone] flavoprotein subunit, mitochondrial isoform X1 [K00234; EC 1.3.5.1]
* SDHB (118626881): succinate dehydrogenase [ubiquinone] iron-sulfur subunit, mitochondrial [K00235; EC 1.3.5.1]
* SDHC (118637582): succinate dehydrogenase cytochrome b560 subunit, mitochondrial isoform X1 [K00236]
* SDHD (118627931): succinate dehydrogenase [ubiquinone] cytochrome b small subunit, mitochondrial isoform X1 [K00237]
* GSR (118622567): glutathione reductase, mitochondrial isoform X1 [K00383; EC 1.8.1.7]
* 118638700: cytochrome b-c1 complex subunit Rieske [K00411; EC 7.1.1.8]
* 118643333: cytochrome c1 [K00413]
* 118633355: cytochrome b-c1 complex subunit 1 [K00414]
* 118642275: cytochrome b-c1 complex subunit 2 [K00415]
* 118626099: cytochrome b-c1 complex subunit 6 [K00416]
* 118618164: cytochrome b-c1 complex subunit 7-like [K00417]
* 118631617: cytochrome b-c1 complex subunit 7 [K00417]
* 118615608: cytochrome b-c1 complex subunit 8 [K00418]
* 118639942: cytochrome b-c1 complex subunit 9 [K00419]
* 118615755: cytochrome b-c1 complex subunit 10 [K00420]
* GYS2 (118623578): glycogen [starch] synthase, liver [K00693; EC 2.4.1.11]
* GYS1 (118638432): glycogen [starch] synthase, muscle isoform X1 [K00693; EC 2.4.1.11]
* GFPT2 (118615308): glutamine--fructose-6-phosphate aminotransferase [isomerizing] 2 [K00820; EC 2.6.1.16]
* GFPT1 (118630695): glutamine--fructose-6-phosphate aminotransferase [isomerizing] 1 [K00820; EC 2.6.1.16]
* PDK4 (118619928): pyruvate dehydrogenase kinase, isozyme 4 [K00898; EC 2.7.11.2]
* PDK2 (118635080): pyruvate dehydrogenase kinase, isozyme 2 [K00898; EC 2.7.11.2]
* PDK3 (118635694): pyruvate dehydrogenase kinase, isozyme 3 isoform X1 [K00898; EC 2.7.11.2]
* PIK3CA (118617106): phosphatidylinositol 4,5-bisphosphate 3-kinase catalytic subunit alpha isoform isoform X1 [K00922; EC 2.7.1.153]
* PIK3CD (118626944): phosphatidylinositol 4,5-bisphosphate 3-kinase catalytic subunit delta isoform isoform X1 [K00922; EC 2.7.1.153]
* PIK3CB (118632927): phosphatidylinositol 4,5-bisphosphate 3-kinase catalytic subunit beta isoform isoform X1 [K00922; EC 2.7.1.153]
* PTEN (118632142): phosphatidylinositol 3,4,5-trisphosphate 3-phosphatase and dual-specificity protein phosphatase PTEN isoform X1 [K01110; EC 3.1.3.16, 3.1.3.48, 3.1.3.67]
* ACE (118634520): angiotensin-converting enzyme [K01283; EC 3.4.15.1]
* 118636167: mast cell protease 4-like [K01329; EC 3.4.21.39]
* 118637047: chymase-like [K01329; EC 3.4.21.39]
* CTSD (118628271): cathepsin D [K01379; EC 3.4.23.5]
* REN (118637934): renin [K01380; EC 3.4.23.15]
* MMP2 (118639416): 72 kDa type IV collagenase [K01398; EC 3.4.24.24]
* MMP9 (118618723): matrix metalloproteinase-9 [K01403; EC 3.4.24.35]
* ATP5PB (118637863): ATP synthase F(0) complex subunit B1, mitochondrial [K02127]
* 118620224: ATP synthase F(0) complex subunit C1 [K02128]
* ATP5MC2 (118623869): ATP synthase F(0) complex subunit C2, mitochondrial isoform X1 [K02128]
* ATP5MC3 (118625818): ATP synthase F(0) complex subunit C3, mitochondrial [K02128]
* ATP5MC1 (118634232): ATP synthase F(0) complex subunit C1, mitochondrial [K02128]
* ATP5PF (118617089): ATP synthase-coupling factor 6, mitochondrial [K02131]
* 118620305: ATP synthase-coupling factor 6 [K02131]
* 118626752: ATP synthase-coupling factor 6 [K02131]
* 118616339: ATP synthase subunit alpha [K02132]
* ATP5F1A (118618785): ATP synthase subunit alpha, mitochondrial [K02132]
* 118639201: LOW QUALITY PROTEIN: ATP synthase subunit alpha [K02132]
* ATP5F1B (118624196): ATP synthase subunit beta, mitochondrial [K02133; EC 7.1.2.2]
* ATP5F1D (118615754): ATP synthase subunit delta, mitochondrial [K02134]
* ATP5F1E (118618728): ATP synthase subunit epsilon, mitochondrial [K02135]
* ATP5F1C (118638769): ATP synthase subunit gamma, mitochondrial isoform X1 [K02136]
* ATP5PO (118617273): ATP synthase subunit O, mitochondrial [K02137]
* 118622754: ATP synthase subunit d [K02138]
* 118631376: ATP synthase subunit d [K02138]
* ATP5PD (118634324): ATP synthase subunit d, mitochondrial [K02138]
* 118643520: ATP synthase subunit d [K02138]
* 118643635: ATP synthase subunit d [K02138]
* 118618823: cytochrome c oxidase subunit 4 isoform 2 [K02263]
* 118639463: cytochrome c oxidase subunit 4 isoform 1 [K02263]
* 118616232: cytochrome c oxidase subunit 5A [K02264]
* 118626867: cytochrome c oxidase subunit 5B [K02265]
* 118627159: cytochrome c oxidase subunit 5B [K02265]
* 118631187: cytochrome c oxidase subunit 5B [K02265]
* 118640293: cytochrome c oxidase subunit 6A1 [K02266]
* 118642653: cytochrome c oxidase subunit 6A2 [K02266]
* 118620770: cytochrome c oxidase subunit 6B1-like [K02267]
* 118634769: cytochrome c oxidase subunit 6B1-like [K02267]
* 118638658: cytochrome c oxidase subunit 6B1 [K02267]
* 118638808: cytochrome c oxidase subunit 6B2 [K02267]
* 118617840: cytochrome c oxidase subunit 6C-like [K02268]
* 118631656: cytochrome c oxidase subunit 6C [K02268]
* 118621159: cytochrome c oxidase subunit 7A2 [K02270]
* COX7A2L (118630759): cytochrome c oxidase subunit 7A-related protein [K02270]
* 118638661: cytochrome c oxidase subunit 7A1 [K02270]
* 118640175: cytochrome c oxidase subunit 7A2 [K02270]
* 118615384: cytochrome c oxidase subunit 7B [K02271]
* 118618411: cytochrome c oxidase subunit 7B2 [K02271]
* 118627002: cytochrome c oxidase subunit 7B [K02271]
* 118635961: cytochrome c oxidase subunit 7B [K02271]
* 118640230: cytochrome c oxidase subunit 7B [K02271]
* 118615936: cytochrome c oxidase subunit 7C [K02272]
* 118626491: cytochrome c oxidase subunit 7C [K02272]
* 118642243: cytochrome c oxidase subunit 7C [K02272]
* 118624707: cytochrome c oxidase subunit 8A [K02273]
* 118628022: cytochrome c oxidase subunit 8A [K02273]
* NFKB1 (118624789): nuclear factor NF-kappa-B p105 subunit isoform X1 [K02580]
* PIK3R2 (118616460): phosphatidylinositol 3-kinase regulatory subunit beta [K02649]
* 118626685: phosphatidylinositol 3-kinase regulatory subunit gamma isoform X1 [K02649]
* PIK3R1 (118642883): phosphatidylinositol 3-kinase regulatory subunit alpha isoform X1 [K02649]
* PRKCA (118633872): protein kinase C alpha type isoform X1 [K02677; EC 2.7.11.13]
* GSK3B (118617870): glycogen synthase kinase-3 beta isoform X1 [K03083; EC 2.7.11.26]
* NDUFS1 (118625186): NADH-ubiquinone oxidoreductase 75 kDa subunit, mitochondrial isoform X1 [K03934; EC 7.1.1.2]
* NDUFS2 (118637356): NADH dehydrogenase [ubiquinone] iron-sulfur protein 2, mitochondrial [K03935; EC 7.1.1.2]
* NDUFS3 (118627637): NADH dehydrogenase [ubiquinone] iron-sulfur protein 3, mitochondrial [K03936; EC 7.1.1.2]
* NDUFS4 (118642847): NADH dehydrogenase [ubiquinone] iron-sulfur protein 4, mitochondrial [K03937]
* NDUFS5 (118627153): NADH dehydrogenase [ubiquinone] iron-sulfur protein 5 [K03938]
* 118636589: NADH dehydrogenase [ubiquinone] iron-sulfur protein 5-like [K03938]
* NDUFS6 (118642440): NADH dehydrogenase [ubiquinone] iron-sulfur protein 6, mitochondrial [K03939]
* NDUFS7 (118616172): NADH dehydrogenase [ubiquinone] iron-sulfur protein 7, mitochondrial isoform X1 [K03940; EC 7.1.1.2]
* NDUFS8 (118628795): NADH dehydrogenase [ubiquinone] iron-sulfur protein 8, mitochondrial [K03941; EC 7.1.1.2]
* NDUFV1 (118628491): NADH dehydrogenase [ubiquinone] flavoprotein 1, mitochondrial [K03942; EC 7.1.1.2]
* NDUFV2 (118618922): NADH dehydrogenase [ubiquinone] flavoprotein 2, mitochondrial isoform X1 [K03943; EC 7.1.1.2]
* NDUFV3 (118617761): NADH dehydrogenase [ubiquinone] flavoprotein 3, mitochondrial isoform X1 [K03944]
* 118624749: NADH dehydrogenase [ubiquinone] flavoprotein 3 [K03944]
* NDUFA1 (118636240): NADH dehydrogenase [ubiquinone] 1 alpha subcomplex subunit 1 [K03945]
* NDUFA2 (118615822): NADH dehydrogenase [ubiquinone] 1 alpha subcomplex subunit 2 [K03946]
* 118636132: LOW QUALITY PROTEIN: NADH dehydrogenase [ubiquinone] 1 alpha subcomplex subunit 3-like [K03947]
* NDUFA3 (118639270): NADH dehydrogenase [ubiquinone] 1 alpha subcomplex subunit 3 [K03947]
* 118620175: cytochrome c oxidase subunit NDUFA4-like [K03948]
* COXFA4 (118620432): cytochrome c oxidase subunit NDUFA4 [K03948]
* 118622983: cytochrome c oxidase subunit NDUFA4-like [K03948]
* COXFA4L2 (118624392): NADH dehydrogenase [ubiquinone] 1 alpha subcomplex subunit 4-like 2 [K03948]
* 118641507: cytochrome c oxidase subunit NDUFA4-like [K03948]
* 118617404: NADH dehydrogenase [ubiquinone] 1 alpha subcomplex subunit 5-like [K03949]
* NDUFA5 (118619959): NADH dehydrogenase [ubiquinone] 1 alpha subcomplex subunit 5 isoform X1 [K03949]
* 118620352: NADH dehydrogenase [ubiquinone] 1 alpha subcomplex subunit 5-like isoform X1 [K03949]
* 118628841: NADH dehydrogenase [ubiquinone] 1 alpha subcomplex subunit 5-like isoform X1 [K03949]
* NDUFA6 (118624219): NADH dehydrogenase [ubiquinone] 1 alpha subcomplex subunit 6 [K03950]
* NDUFA7 (118643615): NADH dehydrogenase [ubiquinone] 1 alpha subcomplex subunit 7 [K03951]
* NDUFA8 (118629630): NADH dehydrogenase [ubiquinone] 1 alpha subcomplex subunit 8 [K03952]
* NDUFA9 (118623664): NADH dehydrogenase [ubiquinone] 1 alpha subcomplex subunit 9, mitochondrial [K03953]
* NDUFA10 (118625722): NADH dehydrogenase [ubiquinone] 1 alpha subcomplex subunit 10, mitochondrial isoform X1 [K03954]
* NDUFAB1 (118641728): acyl carrier protein, mitochondrial [K03955]
* NDUFA11 (118615826): NADH dehydrogenase [ubiquinone] 1 alpha subcomplex subunit 11 [K03956]
* 118625530: NADH dehydrogenase [ubiquinone] 1 alpha subcomplex subunit 11-like [K03956]
* 118635562: NADH dehydrogenase [ubiquinone] 1 beta subcomplex subunit 1-like [K03957]
* NDUFB1 (118639258): NADH dehydrogenase [ubiquinone] 1 beta subcomplex subunit 1 [K03957]
* NDUFB2 (118620023): NADH dehydrogenase [ubiquinone] 1 beta subcomplex subunit 2, mitochondrial [K03958]
* NDUFB3 (118625554): NADH dehydrogenase [ubiquinone] 1 beta subcomplex subunit 3 [K03959]
* NDUFB4 (118617418): NADH dehydrogenase [ubiquinone] 1 beta subcomplex subunit 4 [K03960]
* NDUFB5 (118617206): NADH dehydrogenase [ubiquinone] 1 beta subcomplex subunit 5, mitochondrial isoform X1 [K03961]
* NDUFB6 (118629707): NADH dehydrogenase [ubiquinone] 1 beta subcomplex subunit 6 [K03962]
* NDUFB7 (118615911): NADH dehydrogenase [ubiquinone] 1 beta subcomplex subunit 7 [K03963]
* NDUFB8 (118632679): NADH dehydrogenase [ubiquinone] 1 beta subcomplex subunit 8, mitochondrial [K03964]
* NDUFB9 (118631404): NADH dehydrogenase [ubiquinone] 1 beta subcomplex subunit 9 [K03965]
* NDUFB10 (118642383): NADH dehydrogenase [ubiquinone] 1 beta subcomplex subunit 10 [K03966]
* NDUFC1 (118616082): NADH dehydrogenase [ubiquinone] 1 subunit C1, mitochondrial [K03967]
* 118628115: NADH dehydrogenase [ubiquinone] 1 subunit C2 isoform X1 [K03968]
* AGTR1 (118617533): type-1 angiotensin II receptor [K04166]
* TGFBR2 (118633307): TGF-beta receptor type-2 [K04388; EC 2.7.11.30]
* RAC1 (118616519): ras-related C3 botulinum toxin substrate 1 [K04392]
* MAPK9 (118615122): mitogen-activated protein kinase 9 isoform X1 [K04440; EC 2.7.11.24]
* MAPK8 (118632456): mitogen-activated protein kinase 8 isoform X1 [K04440; EC 2.7.11.24]
* MAPK10 (118642157): mitogen-activated protein kinase 10 isoform X1 [K04440; EC 2.7.11.24]
* MAPK13 (118621004): mitogen-activated protein kinase 13 [K04441; EC 2.7.11.24]
* MAPK14 (118621005): mitogen-activated protein kinase 14 isoform X1 [K04441; EC 2.7.11.24]
* MAPK12 (118641186): mitogen-activated protein kinase 12 [K04441; EC 2.7.11.24]
* MAPK11 (118641187): mitogen-activated protein kinase 11 [K04441; EC 2.7.11.24]
* 118619617: LOW QUALITY PROTEIN: RAC-alpha serine/threonine-protein kinase-like [K04456; EC 2.7.11.1]
* AKT1 (118630299): RAC-alpha serine/threonine-protein kinase [K04456; EC 2.7.11.1]
* AKT2 (118638405): RAC-beta serine/threonine-protein kinase isoform X1 [K04456; EC 2.7.11.1]
* AKT3 (118640620): RAC-gamma serine/threonine-protein kinase isoform X1 [K04456; EC 2.7.11.1]
* SMAD2 (118618734): mothers against decapentaplegic homolog 2 isoform X1 [K04500]
* CAMK2D (118615118): calcium/calmodulin-dependent protein kinase type II subunit delta isoform X1 [K04515; EC 2.7.11.17]
* CAMK2B (118619531): calcium/calmodulin-dependent protein kinase type II subunit beta isoform X1 [K04515; EC 2.7.11.17]
* CAMK2G (118632270): calcium/calmodulin-dependent protein kinase type II subunit gamma isoform X1 [K04515; EC 2.7.11.17]
* CAMK2A (118643618): calcium/calmodulin-dependent protein kinase type II subunit alpha isoform X1 [K04515; EC 2.7.11.17]
* INS (118628933): insulin [K04526]
* INSR (118615134): insulin receptor [K04527; EC 2.7.10.1]
* TGFBR1 (118629403): TGF-beta receptor type-1 [K04674; EC 2.7.11.30]
* SP1 (118623453): transcription factor Sp1 [K04684]
* RELA (118628367): transcription factor p65 [K04735]
* RYR2 (118640735): ryanodine receptor 2 [K04962]
* PLN (118621273): cardiac phospholamban [K05852]
* ATP2A3 (118633780): sarcoplasmic/endoplasmic reticulum calcium ATPase 3 isoform X1 [K05853; EC 7.2.2.10]
* ATP2A2 (118640019): sarcoplasmic/endoplasmic reticulum calcium ATPase 2 isoform X1 [K05853; EC 7.2.2.10]
* ATP2A1 (118642281): sarcoplasmic/endoplasmic reticulum calcium ATPase 1 [K05853; EC 7.2.2.10]
* PLCB1 (118618293): 1-phosphatidylinositol 4,5-bisphosphate phosphodiesterase beta-1 [K05858; EC 3.1.4.11]
* PLCB4 (118618784): 1-phosphatidylinositol 4,5-bisphosphate phosphodiesterase beta-4 [K05858; EC 3.1.4.11]
* PLCB3 (118628278): 1-phosphatidylinositol 4,5-bisphosphate phosphodiesterase beta-3 [K05858; EC 3.1.4.11]
* PLCB2 (118632151): 1-phosphatidylinositol 4,5-bisphosphate phosphodiesterase beta-2 [K05858; EC 3.1.4.11]
* VDAC1 (118615375): voltage-dependent anion-selective channel protein 1 [K05862]
* 118627971: voltage-dependent anion-selective channel protein 1-like [K05862]
* SLC25A31 (118616075): ADP/ATP translocase 4 [K05863]
* 118620018: ADP/ATP translocase 3-like [K05863]
* SLC25A4 (118622563): ADP/ATP translocase 1 [K05863]
* SLC25A5 (118635791): ADP/ATP translocase 2 [K05863]
* SLC25A6 (118636454): ADP/ATP translocase 3 [K05863]
* PRKCD (118633138): protein kinase C delta type isoform X1 [K06068; EC 2.7.11.13]
* COL1A2 (118620424): collagen alpha-2(I) chain [K06236]
* COL1A1 (118633930): collagen alpha-1(I) chain [K06236]
* CD36 (118619935): platelet glycoprotein 4 isoform X1 [K06259]
* PPP1CA (118627965): serine/threonine-protein phosphatase PP1-alpha catalytic subunit [K06269; EC 3.1.3.16]
* PPP1CB (118630486): serine/threonine-protein phosphatase PP1-beta catalytic subunit isoform X1 [K06269; EC 3.1.3.16]
* PPP1CC (118639818): serine/threonine-protein phosphatase PP1-gamma catalytic subunit isoform X1 [K06269; EC 3.1.3.16]
* SLC2A4 (118634418): solute carrier family 2, facilitated glucose transporter member 4 [K07191]
* MTOR (118627075): serine/threonine-protein kinase mTOR isoform X1 [K07203; EC 2.7.11.1]
* PPARA (118641132): peroxisome proliferator-activated receptor alpha [K07294]
* SLC2A1 (118626041): solute carrier family 2, facilitated glucose transporter member 1 isoform X1 [K07299]
* RAC2 (118624097): ras-related C3 botulinum toxin substrate 2 [K07860]
* 118638681: cytochrome b-245 light chain [K08009]
* NCF2 (118637429): neutrophil cytosol factor 2 [K08010]
* NCF1 (118641800): neutrophil cytosol factor 1 [K08011]
* NCF4 (118624524): neutrophil cytosol factor 4 isoform X1 [K08012]
* CPT2 (118626083): carnitine O-palmitoyltransferase 2, mitochondrial isoform X1 [K08766; EC 2.3.1.21]
* PPIF (118632332): peptidyl-prolyl cis-trans isomerase F, mitochondrial [K09565; EC 5.2.1.8]
* AGT (118640739): angiotensinogen [K09821]
* NDUFB11 (118635751): NADH dehydrogenase [ubiquinone] 1 beta subcomplex subunit 11, mitochondrial [K11351]
* NDUFA12 (118623430): NADH dehydrogenase [ubiquinone] 1 alpha subcomplex subunit 12 [K11352]
* NDUFA13 (118616212): NADH dehydrogenase [ubiquinone] 1 alpha subcomplex subunit 13 [K11353]
* TNNI3 (118638764): troponin I, cardiac muscle [K12044]
* NOS3 (118620067): nitric oxide synthase, endothelial isoform X1 [K13242; EC 1.14.13.39]
* TGFB1 (118638486): transforming growth factor beta-1 proprotein [K13375]
* TGFB2 (118640680): transforming growth factor beta-2 proprotein isoform X1 [K13376]
* TGFB3 (118633354): transforming growth factor beta-3 proprotein [K13377]
* VDAC2 (118632500): voltage-dependent anion-selective channel protein 2 [K15040]
* 118615394: voltage-dependent anion-selective channel protein 3-like [K15041]
* VDAC3 (118622548): voltage-dependent anion-selective channel protein 3 isoform X1 [K15041]
* 118635695: LOW QUALITY PROTEIN: voltage-dependent anion-selective channel protein 3-like [K15041]
* IRS1 (118625363): insulin receptor substrate 1 [K16172]
* PTPA (118629461): serine/threonine-protein phosphatase 2A activator [K17605]
* TBC1D4 (118622694): TBC1 domain family member 4 [K17902]
* PRKCZ (118643394): protein kinase C zeta type isoform X1 [K18952; EC 2.7.11.13]
* CPT1B (118641165): carnitine O-palmitoyltransferase 1, muscle isoform [K19523; EC 2.3.1.21]
* PRKCB (118641370): protein kinase C beta type isoform X1 [K19662; EC 2.7.11.13]
* PRKCG (118638191): protein kinase C gamma type [K19663; EC 2.7.11.13]
* COL3A1 (118625680): collagen alpha-1(III) chain [K19720]
* AGER (118621128): advanced glycosylation end product-specific receptor [K19722]
* CYBB (118635805): cytochrome b-245 heavy chain [K21421; EC 1.-.-.-]
* MPC1 (118621969): mitochondrial pyruvate carrier 1 [K22138]
* MPC1L (118635465): mitochondrial pyruvate carrier 1 [K22138]
* MPC2 (118637578): mitochondrial pyruvate carrier 2 [K22139]
* SMAD3 (118638472): mothers against decapentaplegic homolog 3 [K23605]
* PARP1 (118640535): poly [ADP-ribose] polymerase 1 isoform X1 [K24070; EC 2.4.2.30]

The pathway described above: Diabetic cardiomyopathy - Molossus molossus (Pallas's mastiff bat)
KEGG pathway mmf05415
Class: Human Diseases > Cardiovascular disease

Diabetic cardiomyopathy has been defined as left ventricular dysfunction that occurs among patients with diabetes mellitus independent of a recognized cause such as coronary artery disease or hypertension. The pathogenesis of diabetic cardiomyopathy broadly involves hyperglycemia, increased circulating fatty acids, and insulin resistance contributing to reactive oxygen species (ROS) generation, mitochondrial dysfunction, impaired calcium metabolism, Renin-Angiotensin System (RAS) activation, and altered substrate metabolism. These effects result in cardiac fibrosis, hypertrophy, cardiomyocyte death, contractile dysfunction, endothelial cell damage and eventually heart failure. In the process of cardiac fibrosis, cardiac fibroblasts are the final effector cell.
